Organism: Odoribacter splanchnicus DSM 20712. Proteins placed by automatic annotation (unreviewed entries).

Sub-pathway: IMP from 5-formamido-1-(5-phospho-D-ribosyl)imidazole-4-carboxamide
Step 1 of 1: IMP cyclohydrolase (EC 3.5.4.10); phosphoribosylaminoimidazolecarboxamide formyltransferase (EC 2.1.2.3). Genes: purH (Odosp_0727, F9Z7V1)
  IMP + H2O = 5-formamido-1-(5-phospho-D-ribosyl)imidazole-4-carboxamide [RHEA:18445]
  (6R)-10-formyltetrahydrofolate + 5-amino-1-(5-phospho-beta-D-ribosyl)imidazole-4-carboxamide = 5-formamido-1-(5-phospho-D-ribosyl)imidazole-4-carboxamide + (6S)-5,6,7,8-tetrahydrofolate [RHEA:22192]

Sub-pathway: N(1)-(5-phospho-D-ribosyl)glycinamide from 5-phospho-alpha-D-ribose 1-diphosphate
Step 1 of 2: amidophosphoribosyltransferase (EC 2.4.2.14). Genes: Odosp_3079 (F9Z7M7)
  5-phospho-beta-D-ribosylamine + L-glutamate + diphosphate = 5-phospho-alpha-D-ribose 1-diphosphate + L-glutamine + H2O [RHEA:14905]
Step 2 of 2: phosphoribosylamine--glycine ligase (EC 6.3.4.13). Genes: purD (Odosp_2180, F9Z9V8)
  5-phospho-beta-D-ribosylamine + glycine + ATP = N(1)-(5-phospho-beta-D-ribosyl)glycinamide + ADP + phosphate + H(+) [RHEA:17453]

Sub-pathway: N(2)-formyl-N(1)-(5-phospho-D-ribosyl)glycinamide from N(1)-(5-phospho-D-ribosyl)glycinamide (10-formyl THF route)
Step 1 of 1: phosphoribosylglycinamide formyltransferase 1 (EC 2.1.2.2). Genes: purN (Odosp_2972, F9Z6I3)
  N(1)-(5-phospho-beta-D-ribosyl)glycinamide + (6R)-10-formyltetrahydrofolate = N(2)-formyl-N(1)-(5-phospho-beta-D-ribosyl)glycinamide + (6S)-5,6,7,8-tetrahydrofolate + H(+) [RHEA:15053]

Sub-pathway: 5-amino-1-(5-phospho-D-ribosyl)imidazole from N(2)-formyl-N(1)-(5-phospho-D-ribosyl)glycinamide
Step 1 of 2: phosphoribosylformylglycinamidine synthase (EC 6.3.5.3). Genes: purL (Odosp_0565, F9Z6L2)
  N(2)-formyl-N(1)-(5-phospho-beta-D-ribosyl)glycinamide + L-glutamine + ATP + H2O = 2-formamido-N(1)-(5-O-phospho-beta-D-ribosyl)acetamidine + L-glutamate + ADP + phosphate + H(+) [RHEA:17129]
Step 2 of 2: phosphoribosylformylglycinamidine cyclo-ligase (EC 6.3.3.1). Genes: Odosp_3215 (F9Z8W1)
  2-formamido-N(1)-(5-O-phospho-beta-D-ribosyl)acetamidine + ATP = 5-amino-1-(5-phospho-beta-D-ribosyl)imidazole + ADP + phosphate + H(+) [RHEA:23032]

Sub-pathway: 5-amino-1-(5-phospho-D-ribosyl)imidazole-4-carboxylate from 5-amino-1-(5-phospho-D-ribosyl)imidazole (N5-CAIR route)
Step 2 of 2: 5-(carboxyamino)imidazole ribonucleotide mutase (EC 5.4.99.18). Genes: purE (Odosp_2092, F9Z986)
  5-carboxyamino-1-(5-phospho-D-ribosyl)imidazole + H(+) = 5-amino-1-(5-phospho-D-ribosyl)imidazole-4-carboxylate [RHEA:13193]

Sub-pathway: 5-amino-1-(5-phospho-D-ribosyl)imidazole-4-carboxamide from 5-amino-1-(5-phospho-D-ribosyl)imidazole-4-carboxylate
Step 1 of 2: phosphoribosylaminoimidazolesuccinocarboxamide synthase (EC 6.3.2.6). Genes: purC (Odosp_0240, F9Z3Q2)
  5-amino-1-(5-phospho-D-ribosyl)imidazole-4-carboxylate + L-aspartate + ATP = (2S)-2-[5-amino-1-(5-phospho-beta-D-ribosyl)imidazole-4-carboxamido]succinate + ADP + phosphate + 2 H(+) [RHEA:22628]
Step 2 of 2: adenylosuccinate lyase (EC 4.3.2.2). Genes: Odosp_0915 (F9Z952)
  (2S)-2-[5-amino-1-(5-phospho-beta-D-ribosyl)imidazole-4-carboxamido]succinate = 5-amino-1-(5-phospho-beta-D-ribosyl)imidazole-4-carboxamide + fumarate [RHEA:23920]
  N(6)-(1,2-dicarboxyethyl)-AMP = fumarate + AMP [RHEA:16853]

Pathway: IMP biosynthesis via de novo pathway (purine metabolism) in Odoribacter splanchnicus DSM 20712.
